# Klebsiella huaxiensis WCHKl090001

Carbohydrate-active enzymes of this genome, by CAZy family (locus or protein name [GenBank protein]).
Taxonomy ID: 2153354
Lineage: cellular organisms; Bacteria; Pseudomonadati; Pseudomonadota; Gammaproteobacteria; Enterobacterales; Enterobacteriaceae; Klebsiella
Glycoside Hydrolases (GH) in 75 proteins; GlycosylTransferases (GT) in 45 proteins; Polysaccharide Lyases (PL) in 7 proteins; Carbohydrate Esterases (CE) in 6 proteins; Carbohydrate-Binding Modules (CBM) in 11 proteins

GH1
  DA718_09165 (AscB) [QBG07350.1]
  DA718_13070 [QBG08057.1]
  DA718_06370 [QBG06846.1]
  DA718_05225 [QBG06631.1]
  DA718_06270 [QBG06826.1]
  DA718_07615 [QBG07067.1]
  DA718_04700 [QBG06535.1]
  DA718_19050 [QBG09135.1]
  DA718_29860 (fragment) [QBG11311.1]
  DA718_20915 [QBG09468.1]
GH2
  DA718_03750 (EbgA) [QBG06358.1]
  DA718_28190 [QBG10739.1]
GH3
  DA718_11430 [QBG07758.1]
  DA718_11950 [QBG07853.1]
  DA718_09205 (BglX) [QBG07358.1]
  DA718_16275 [QBG08630.1]
  DA718_17150 (NagZ) [QBG08791.1]
GH4
  DA718_00585 [QBG05774.1]
  DA718_00115 [QBG05689.1]
  DA718_27125 [QBG10558.1]
  DA718_16415 [QBG08656.1]
GH5
  DA718_13300 [QBG11104.1]
GH5+CBM35
  DA718_06265 [QBG06825.1]
GH8
  DA718_01355 [QBG05915.1]
  DA718_01415 (BcsZ) [QBG10997.1]
GH13
  DA718_01090 [QBG05866.1]
  DA718_12840 [QBG08016.1]
  DA718_10740 [QBG07637.1]
  DA718_25820 (TreC) [QBG10331.1]
GH18
  DA718_16660 [QBG08705.1]
GH23
  DA718_07300 (MltF) [QBG07006.1]
  DA718_11400 (EmtA) [QBG07752.1]
  DA718_24440 [QBG10097.1]
  DA718_04360 (MltC) [QBG11018.1]
  DA718_27420 [QBG10614.1]
GH23+CBM50+CBM50
  DA718_23065 (MltD) [QBG09843.1]
GH24
  DA718_01480 [QBG05937.1]
GH28
  DA718_22630 [QBG09766.1]
GH31
  DA718_00575 (YicI) [QBG05772.1]
  DA718_24285 [QBG10068.1]
  DA718_16780 [QBG08724.1]
GH32
  DA718_05160 [QBG06619.1]
  DA718_20900 [QBG09466.1]
GH33
  DA718_13810 [QBG08187.1]
GH36
  DA718_23615 [QBG11212.1]
  DA718_29015 [QBG10883.1]
GH37
  DA718_01490 (TreF) [QBG05939.1]
  DA718_11415 [QBG07755.1]
GH39
  DA718_09765 [QBG07463.1]
GH42
  DA718_00360 [QBG05734.1]
  DA718_21950 [QBG09640.1]
  DA718_26105 [QBG10386.1]
GH43
  DA718_23680 [QBG09952.1]
GH43+CBM91
  DA718_03660 [QBG06340.1]
GH53
  DA718_21955 [QBG09641.1]
GH63
  DA718_03725 [QBG06353.1]
GH77
  DA718_02175 [QBG06069.1]
GH78
  DA718_13935 [QBG08211.1]
GH88
  DA718_12370 [QBG07933.1]
GH102
  DA718_05600 (MltA) [QBG06701.1]
GH103
  DA718_06455 (MltB) [QBG06862.1]
GH105
  DA718_10895 [QBG07661.1]
GH108
  DA718_12665 [QBG07984.1]
  DA718_15835 [QBG08556.1]
GH127
  DA718_00955 [QBG05842.1]
  DA718_08270 [QBG07183.1]
GH186
  DA718_17420 (MdoG) [QBG11153.1]
  DA718_15315 [QBG08462.1]
GHnc
  DA718_01095 [QBG05867.1]
  DA718_10325 [QBG07567.1]
  DA718_17200 (YceG) [QBG08800.1]
GT2
  DA718_00890 [QBG05831.1]
  DA718_01805 [QBG06000.1]
  DA718_00825 [QBG05819.1]
  DA718_00815 [QBG05817.1]
  DA718_01335 (BcsA) [QBG05911.1]
  DA718_00520 [QBG05764.1]
  DA718_01405 [QBG05924.1]
  DA718_06865 [QBG06932.1]
  DA718_01735 [QBG05986.1]
  DA718_17415 (MdoH) [QBG08836.1]
GT4
  DA718_09775 [QBG07465.1]
  DA718_09755 [QBG07461.1]
  DA718_09860 [QBG07481.1]
  DA718_00830 [QBG05820.1]
  DA718_09770 [QBG07464.1]
  DA718_09855 [QBG07480.1]
  DA718_09785 [QBG07467.1]
  DA718_00835 [QBG05821.1]
  DA718_18250 [QBG08983.1]
GT4+GT4+GT4
  DA718_09850 [QBG07479.1]
GT5
  DA718_02090 (GlgA) [QBG06052.1]
GT9
  DA718_00850 [QBG05824.1]
  DA718_00870 (RfaF) [QBG05827.1]
  DA718_00865 (RfaC) [QBG05826.1]
  DA718_00840 (RfaQ) [QBG05822.1]
  DA718_16760 [QBG11147.1]
GT19
  DA718_23225 (LpxB) [QBG09866.1]
GT20
  DA718_10880 [QBG07658.1]
GT26
  DA718_28375 [QBG10771.1]
GT28
  DA718_23780 (MurG) [QBG09971.1]
GT30
  DA718_00820 [QBG05818.1]
GT35
  DA718_02095 [QBG06053.1]
  DA718_02170 [QBG06068.1]
GT51
  DA718_03055 [QBG06231.1]
  DA718_07495 [QBG07045.1]
  DA718_02215 [QBG06077.1]
  DA718_23385 [QBG09896.1]
GT56
  DA718_28385 [QBG10773.1]
GT73
  DA718_00860 [QBG05825.1]
GT83
  DA718_01750 [QBG05989.1]
GT119
  DA718_23785 (FtsW) [QBG09972.1]
  DA718_20100 (RodA) [QBG09316.1]
GT120
  DA718_28380 [QBG10772.1]
GT121
  DA718_00855 [QBG10991.1]
  DA718_00525 [QBG05765.1]
PL9
  DA718_29440 [QBG10956.1]
PL17
  DA718_11260 [QBG07731.1]
PL22
  DA718_05130 [QBG06614.1]
  DA718_05170 [QBG06621.1]
PL38
  DA718_11265 [QBG07732.1]
  DA718_11290 [QBG11083.1]
PL42
  DA718_12825 [QBG08014.1]
CE4
  DA718_17835 (PuuE) [QBG08911.1]
CE8
  DA718_19385 [QBG09197.1]
CE9
  DA718_19940 [QBG09295.1]
  DA718_28760 (NagA) [QBG10834.1]
CE11
  DA718_23750 [QBG09965.1]
  DA718_26735 [QBG10496.1]
CBM34+GH13
  DA718_22400 (MalZ) [QBG09724.1]
CBM41+CBM48+GH13
  DA718_23400 (PulA) [QBG09899.1]
CBM48+GH13
  DA718_02080 (GlgX) [QBG06050.1]
  DA718_02075 (GlgB) [QBG06049.1]
CBM50
  DA718_10995 (MepM) [QBG07681.1]
  DA718_05955 (NlpD) [QBG06767.1]
  DA718_04925 [QBG06577.1]